Tricarboxylic acid cycle in Cryobacterium lactosi

Class: Carbohydrate metabolism. Proteins placed by automatic annotation (unreviewed entries).

Sub-pathway: succinyl-CoA from 2-oxoglutarate (dehydrogenase route)
Step 1 of 1: dihydrolipoyllysine-residue succinyltransferase (EC 2.3.1.61); oxoglutarate dehydrogenase (succinyl-transferring) (EC 1.2.4.2). Genes: E3T61_11535 (A0A4R9BPX3)
  N(6)-[(R)-dihydrolipoyl]-L-lysyl-[protein] + succinyl-CoA = N(6)-[(R)-S(8)-succinyldihydrolipoyl]-L-lysyl-[protein] + CoA [RHEA:15213]
  N(6)-[(R)-lipoyl]-L-lysyl-[protein] + 2-oxoglutarate + H(+) = N(6)-[(R)-S(8)-succinyldihydrolipoyl]-L-lysyl-[protein] + CO2 [RHEA:12188]

Sub-pathway: succinate from succinyl-CoA (ligase route)
Step 1 of 1: succinate--CoA ligase (ADP-forming) (EC 6.2.1.5); succinate--CoA ligase (GDP-forming) (EC 6.2.1.4). Genes: sucD (E3T61_00260, A0A4R9BYX5), sucC (E3T61_00255, A0A4R9C009)
  succinate + ATP + CoA = succinyl-CoA + ADP + phosphate [RHEA:17661]
  GTP + succinate + CoA = succinyl-CoA + GDP + phosphate [RHEA:22120]

Sub-pathway: fumarate from succinate (eukaryal route)
Step 1 of 1: succinate dehydrogenase (EC 1.3.5.1). Genes: E3T61_09405 (A0A4R9BWA3)
  a quinone + succinate = fumarate + a quinol [RHEA:40523]

Sub-pathway: (S)-malate from fumarate
Step 1 of 1: fumarate hydratase (EC 4.2.1.2). Genes: fumC (E3T61_13190, A0A4R9BPB5)
  (S)-malate = fumarate + H2O [RHEA:12460]

Sub-pathway: oxaloacetate from (S)-malate (quinone route)
Step 1 of 1: malate dehydrogenase (quinone) (EC 1.1.5.4). Genes: mqo (E3T61_20455, A0A4R9BGD0)
  (S)-malate + a quinone = a quinol + oxaloacetate [RHEA:46012]

Sub-pathway: isocitrate from oxaloacetate
Step 1 of 2: citrate synthase (unknown stereospecificity) (EC 2.3.3.16); citrate (Si)-synthase (EC 2.3.3.1). Genes: E3T61_11670 (A0A4R9BS42), E3T61_11285 (A0A4V3IXA3)
  oxaloacetate + acetyl-CoA + H2O = citrate + CoA + H(+) [RHEA:16845]
Step 2 of 2: aconitate hydratase (EC 4.2.1.3). Genes: acnA (E3T61_03305, A0A4R9BYG1)
  citrate = D-threo-isocitrate [RHEA:10336]
